MapMan bin: Protein biosynthesis > ribosome biogenesis > rRNA biosynthesis > ITS1 rRNA removal > pre-rRNA cleavage factor (SLX9)
Species: Salvia bowleyana
Database: MapMan bin assignment (PLAZA 5.0)
Identifier: 17.1.1.8.2
Parent bin: Protein biosynthesis > ribosome biogenesis > rRNA biosynthesis > ITS1 rRNA removal

Genes assigned to this bin (1):
- SalBow3G3341
